Organism: Daucus carota
Source: MapMan bin assignment (PLAZA 5.0)

Genes assigned to this bin (2):
- DCAR_017204
- DCAR_026724

MapMan bin: Protein biosynthesis > organelle machinery > plastidial ribosome > small ribosomal subunit proteome > component psPSRP3
Identifier: 17.7.2.2.23
Parent bin: Protein biosynthesis > organelle machinery > plastidial ribosome > small ribosomal subunit proteome
